FAD biosynthesis in Otariodibacter oris

Class: Cofactor biosynthesis. Proteins placed by automatic annotation (unreviewed entries).

Sub-pathway: FAD from FMN
Step 1 of 1: FAD synthase (EC 2.7.7.2); riboflavin kinase (EC 2.7.1.26). Genes: DES31_1307 (A0A420XFH3)
  FMN + ATP + H(+) = FAD + diphosphate [RHEA:17237]
  riboflavin + ATP = FMN + ADP + H(+) [RHEA:14357]
